3-deoxy-D-manno-octulosonate biosynthesis in Saonia flava

Class: Carbohydrate biosynthesis. Proteins placed by automatic annotation (unreviewed entries).

Sub-pathway: 3-deoxy-D-manno-octulosonate from D-ribulose 5-phosphate
Step 2 of 3: 3-deoxy-8-phosphooctulonate synthase (EC 2.5.1.55). Genes: GGR42_003109 (A0A846QXD8)
  D-arabinose 5-phosphate + phosphoenolpyruvate + H2O = 3-deoxy-alpha-D-manno-2-octulosonate-8-phosphate + phosphate [RHEA:14053]
